Organism: Acer truncatum
Source: MapMan bin assignment (PLAZA 5.0)

Genes assigned to this bin (1):
- Atru.chr5.1497

MapMan bin: Chromatin organisation > post-translational histone modification > histone lysine methylation > class-I histone methyltransferase activities > PRC2 histone methylation complex > associated protein factors > chromatin-silencing modulator (ALP1)
Identifier: 12.3.3.2.1.2.4
Parent bin: Chromatin organisation > post-translational histone modification > histone lysine methylation > class-I histone methyltransferase activities > PRC2 histone methylation complex > associated protein factors
